One subsystem of EMBL GEMs Pantoea alhagi LTYR 11Z, a genome-scale metabolic model of Pantoea alhagi LTYR 11Z: 13 reactions and 22 genes.
The model file names no subsystems; reactions are grouped by the subsystem or pathway that their identifiers have in BiGG, VMH, KEGG or MetaCyc, so a group may be only a fragment of its pathway.

reaction | equation | compartment | EC | gene rule | PMID
Acetate kinase | Acetate + ATP <-> Acetyl phosphate + ADP | cytosol | 2.7.2.15 | WP_085071011.1 or WP_085071469.1 | -
Phosphotransacetylase | Acetyl-CoA + Phosphate <-> Acetyl phosphate + CoA | cytosol | 2.3.1.8 | WP_085071010.1 | -
Acetyl-CoA synthetase | Acetate + ATP + CoA -> Acetyl-CoA + AMP + Diphosphate | cytosol | 6.2.1.1 | WP_085069727.1 | -
Acetaldehyde dehydrogenase (acetylating) | Acetaldehyde + CoA + NAD+ <-> Acetyl-CoA + H+ + NADH | cytosol | 1.2.1.10 | WP_085072207.1 or WP_085072348.1 | -
Acetaldehyde dehydrogenase | Acetyl-CoA + 2 H+ + 2 NADH -> CoA + Ethanol + 2 NAD+ | cytosol | - | WP_085072348.1 | -
Alcohol dehydrogenase (ethanol) | Ethanol + NAD+ <-> Acetaldehyde + H+ + NADH | cytosol | 1.1.1.71 | WP_085067964.1 or WP_085068781.1 or WP_085070844.1 or WP_085071112.1 or WP_085071128.1 or WP_085072207.1 or WP_085072348.1 | -
Alcohol dehydrogenase  reverse rxn  acetaldehyde   ethanol | Acetaldehyde + H+ + NADH -> Ethanol + NAD+ | cytosol | 1.1.1.71 | WP_085067964.1 or WP_085068781.1 | -
(S)-Malate:(acceptor) oxidoreductase | FAD + L-Malate -> FADH2 + Oxaloacetate | cytosol | 1.1.5.4 | WP_085068838.1 | -
Oxaloacetate decarboxylase | H+ + Oxaloacetate -> CO2 + Pyruvate | cytosol | 4.1.1.3 | WP_085071468.1 | -
D-lactate dehydrogenase | D-Lactate + NAD+ <-> H+ + NADH + Pyruvate | cytosol | 1.1.1.28 | WP_085067509.1 or WP_085071654.1 | -
Pyruvate formate lyase | CoA + Pyruvate -> Acetyl-CoA + Formate | cytosol | 2.3.1.54 | WP_085070644.1 or (WP_085067425.1 and WP_085067426.1) or (WP_085067426.1 and WP_085070644.1) or (WP_085067425.1 and WP_085067426.1 and WP_085070644.1) | -
Pyruvate flavodoxin oxidoreductase | CoA + H+ + Pyruvate + Flavodoxin (oxidized) - obsolete -> Acetyl-CoA + CO2 + Flavodoxin (reduced) - obsolete | cytosol | 1.2.7.-, 1.2.7.1 | (WP_085067519.1 and WP_085069883.1) or (WP_085067519.1 and WP_085070263.1) | -
D-Lactaldehyde NAD+ oxidoreductase (glutathione-formylating) | Reduced glutathione + D-Lactaldehyde + NAD+ <-> H+ + (R)-S-Lactoylglutathione + NADH | cytosol | - | WP_085071950.1 | -

Subsystem: Pyruvate metabolism